Organism: Bordetella genomosp. 5. Proteins placed by automatic annotation (unreviewed entries).

Sub-pathway: D-alanine from L-alanine
Step 1 of 1: alanine racemase (EC 5.1.1.1). Genes: CAL25_18300 (A0A261TAI5), CAL25_13135 (A0A261TKX1)
  L-alanine = D-alanine [RHEA:20249]

Pathway: D-alanine biosynthesis (amino-acid biosynthesis) in Bordetella genomosp. 5.
